Organism: Gossypium hirsutum
Source: MapMan bin assignment (PLAZA 5.0)

Genes assigned to this bin (156):
Gohir.A11G031100, Gohir.D02G084400, Gohir.D04G028050, Gohir.D01G066801, Gohir.A13G158800, Gohir.A01G079600, Gohir.D08G065600, Gohir.A11G315600, Gohir.A03G080900, Gohir.D01G051075, Gohir.D10G050966, Gohir.A06G001300, Gohir.D13G163900, Gohir.A05G388200, Gohir.D11G029800, Gohir.A08G211850, Gohir.D12G110100, Gohir.A12G106400, Gohir.A08G056200, Gohir.A08G211900, Gohir.A12G084000, Gohir.D08G176350, Gohir.D01G050950, Gohir.D08G161600, Gohir.A10G030100,
Gohir.A06G065500, Gohir.D08G086900, Gohir.A05G388700, Gohir.A11G225204, Gohir.A04G011132, Gohir.A11G263300, Gohir.D11G273600, Gohir.A01G033066, Gohir.D05G369500, Gohir.D12G210100, Gohir.A12G099100, Gohir.D04G028200, Gohir.D13G212200, Gohir.D06G186300, Gohir.D08G249800, Gohir.D05G225600, Gohir.A08G033200, Gohir.A10G048000, Gohir.D12G016400, Gohir.D09G227184, Gohir.A07G140300, Gohir.D09G129500, Gohir.D03G005700, Gohir.D11G029900, Gohir.A12G207700,
Gohir.A02G174100, Gohir.A08G235300, Gohir.D12G047500, Gohir.D05G087400, Gohir.A06G179300, Gohir.D04G028400, Gohir.D07G225800, Gohir.D12G081900, Gohir.A12G016100, Gohir.A06G001200, Gohir.A09G226300, Gohir.D08G149100, Gohir.A12G048700, Gohir.D08G130650, Gohir.A08G087300, Gohir.A05G222900, Gohir.A02G077100, Gohir.A11G074150, Gohir.D06G064100, Gohir.D11G223100, Gohir.D04G028000, Gohir.A01G102500, Gohir.D04G028600, Gohir.D11G078850, Gohir.A11G040900,
Gohir.D08G043900, Gohir.D10G115900, Gohir.A11G031200, Gohir.A10G150400, Gohir.D07G145500, Gohir.D11G118700, Gohir.D03G140200, Gohir.D01G023496, Gohir.A13G138000, Gohir.D12G058800, Gohir.A09G199500, Gohir.A11G171900, Gohir.D04G107100, Gohir.D08G228700, Gohir.D05G144200, Gohir.A13G235250, Gohir.A09G133300, Gohir.A12G049300, Gohir.A12G103600, Gohir.D08G228601, Gohir.D12G210400, Gohir.A01G064140, Gohir.D11G178800, Gohir.D04G028300, Gohir.D13G201750,
Gohir.D02G103700, Gohir.A05G388650, Gohir.D08G096950, Gohir.A05G141900, Gohir.D11G097600, Gohir.A05G084600, Gohir.A05G388300, Gohir.D08G255700, Gohir.A08G155750, Gohir.D11G044200, Gohir.A12G207900, Gohir.D10G186400, Gohir.A11G092800, Gohir.A05G388500, Gohir.A07G004200, Gohir.D10G030700, Gohir.D01G087600, Gohir.A10G179700, Gohir.A04G114700, Gohir.D11G332600, Gohir.D11G135800, Gohir.D04G028500, Gohir.A01G181400, Gohir.A05G288400, Gohir.D08G201766,
Gohir.A05G388400, Gohir.A13G173400, Gohir.A04G068600, Gohir.A07G218900, Gohir.D13G142800, Gohir.A11G204601, Gohir.A03G028400, Gohir.D05G289600, Gohir.A08G229500, Gohir.A09G237500, Gohir.A08G140601, Gohir.D02G044400, Gohir.A08G077300, Gohir.D09G182850, Gohir.A05G183550, Gohir.D04G028101, Gohir.A13G207700, Gohir.A02G038300, Gohir.D11G218350, Gohir.A12G058800, Gohir.D12G081902, Gohir.D12G102100, Gohir.D09G238400, Gohir.D11G273500, Gohir.D04G156100,
Gohir.D13G179100, Gohir.D07G008000, Gohir.A03G078500, Gohir.A11G130100, Gohir.A02G003700, Gohir.A13G196433

MapMan bin: Protein homeostasis > ubiquitin-proteasome system > ubiquitin-fold protein conjugation > ubiquitin conjugation (ubiquitylation) > ubiquitin-ligase E3 activities > RING-domain E3 ligase activities > RING-H2-class ligase activities > ATL-subclass ligase
Identifier: 19.2.2.1.4.3.3.1
Parent bin: Protein homeostasis > ubiquitin-proteasome system > ubiquitin-fold protein conjugation > ubiquitin conjugation (ubiquitylation) > ubiquitin-ligase E3 activities > RING-domain E3 ligase activities > RING-H2-class ligase activities
